(3S)-linalool biosynthesis

Organism: Camellia sinensis
Source: TeaCyc enzyme list, placed on PMN pathways by enzyme name (computationally predicted pathway/genome database)

Reactions in order:
1. prenyl diphosphate + 3-methylbut-3-en-1-yl diphosphate => geranyl diphosphate + diphosphate (EC 2.5.1.1; GPPSYN-RXN)
   enzyme: geranyl diphosphate synthase, encoded by CSS0012597, CSS0032883, CSS0017352, CSS0019388
2. geranyl diphosphate + H2O => (3S)-linalool + diphosphate (EC 4.2.3.25; 4.2.3.25-RXN)
   enzyme: (3S)-linalool synthase, encoded by CSS0000049, CSS0000223, CSS0031334, CSS0012706, CSS0013839, CSS0015676, CSS0040027

Genes (11): CSS0012597, CSS0032883, CSS0017352, CSS0019388, CSS0000049, CSS0000223, CSS0031334, CSS0012706, CSS0013839, CSS0015676, CSS0040027

Identifier: PWY-7141
Synonyms: (S)-linalool biosynthesis; S-(+)-linalool biosynthesis
Pathway class: Aroma Compound Biosynthesis; Linalool Biosynthesis
Linked pathways: prenyl diphosphate -> mevalonate pathway I
Expected taxonomic range: Eukaryota
Expected taxonomic range: Eukaryota
References: PMID 15031409, 17440821, 15668008, 21488169, 11848932, 7864636, 20675444

Summary (from the reference record of this pathway):
General Background Linalool (3,7-dimethyl-1,6-octadien-3-ol), also spelt linaloöl) is an acyclic monoterpene alcohol with a pleasant fragrance associated with a diverse array of plants [PMID 7522061]. It is found in lavender, bergamot, jasmine, basil, rosemary, sage, star-anise, cinnamon, clove, nutmeg, coriander, cardamom, ginger, black pepper and mandarin, and is one of the three terpene compounds principally responsible for Muscat aroma. Linalool is a primary compound in floral scent research. Both enantiomeric forms, (3R)-linalool and (3S)-linalool, occur in nature. Linalool is involved as an attractant in plant interactions with pollinators, herbivores and parasitoids. It has also been shown to be induced by artificial wounding and by jasmonic acid [PMID 17440821]. The de novo synthesis of linalool has been demonstrated in floral tissues [PMID 17440821], barks and roots. Junipers, dicots and monocots emit linalool along with other monoterpenoids. Even though fungi typically do not produce monoterpenes, the de novo synthesis of linalool was demonstrate in some fungi, including the wine yeast strain, Saccharomyces cerevisiae M522, in the absence of grape derived precursors [PMID 15668008]. Recently, it has been demonstrated that linalool is a potent precursor for an advanced biofuel. It can be chemically converted to 1-methyl-cyclopent-2-enol and isobutylene. Dehydration of the alcohol gives rise to methylcyclopentadiene dimers which can be converted into a high density fuel [PMID 21488169]. About this Pathway This pathway naturally occurs in the plant Clarkia breweri, which produces a variety of terpenoids, with (3S)-linalool being a predominant one. GPP synthase (GPPS) catalyzes the synthesis of the C10 monoterpene geranyl diphosphate (GPP) from the C5 compounds isopentenyl diphosphate and dimethylallyl diphosphate [PMID 11848932]. A cDNA encoding the small subunit of the enzyme was isolated from Clarkia breweri and shown to have 45% amino acid sequence identity to the Mentha x piperita GPPS small subunit (GPPS.SSU) [PMID 15031409]. When the Clarkia breweri small subunit was coexpressed with the large subunit of GPPS from Mentha x piperita, it demonstrated geranyl diphosphate synthase activity in vitro [PMID 15031409]. The gene encoding the large subunit of the enzyme has not yet been isolated from Clarkia breweri. (3S)-linalool is produced in a single step from geranylpyrophosphate (GPP) by the monomeric enzyme EC 4.2.3.25, S-linalool synthase (LIS) [PMID 7864636]. LIS activity is detected only in floral tissues of the plant. The pathway was engineered in Saccharomyces cerevisiae to promote the production of (3S)-linalool for commercial purposes. The HMG genes were mutated in Saccharomyces cerevisiae to increase flux through the mevalonate pathway, giving rise to a higher yield of the precursor geranyl diphosphate. The Clarkia breweri Lis gene was simultaneously introduced to produce (S)-linalool synthase which led to enhanced synthesis of (3S)-linalool in yeast [PMID 20675444].
